L-valine degradation in Mycolicibacterium hodleri

Class: Amino-acid degradation. Proteins placed by automatic annotation (unreviewed entries).

Member: 3-hydroxyisobutyrate dehydrogenase (EC 1.1.1.31). Genes: mmsB (EAH80_12455, A0A502EAH2), mmsB (EAH80_00775, A0A502EFS9), mmsB (D8S82_12535, A0A544W2C1)
  3-hydroxy-2-methylpropanoate + NAD(+) = 2-methyl-3-oxopropanoate + NADH + H(+) [RHEA:17681]
